Organism: Streptococcus milleri. Proteins placed by automatic annotation (unreviewed entries).

Sub-pathway: glycine from L-serine
Step 1 of 1: glycine hydroxymethyltransferase (EC 2.1.2.1). Genes: glyA (NCTC11063_00915, A0A380L3X0)
  (6R)-5,10-methylene-5,6,7,8-tetrahydrofolate + glycine + H2O = (6S)-5,6,7,8-tetrahydrofolate + L-serine [RHEA:15481]

Pathway: glycine biosynthesis (amino-acid biosynthesis) in Streptococcus milleri.
